AMP biosynthesis via salvage pathway in Talaromyces pinophilus

Class: Purine metabolism. Proteins placed by automatic annotation (unreviewed entries).

Sub-pathway: AMP from adenine
Step 1 of 1: adenine phosphoribosyltransferase (EC 2.4.2.7). Genes: TCE0_050f18397 (A0A0B8MZ02)
  AMP + diphosphate = 5-phospho-alpha-D-ribose 1-diphosphate + adenine [RHEA:16609]

Sub-pathway: AMP from adenosine
Step 1 of 1: adenosine kinase (EC 2.7.1.20). Genes: TCE0_015f02772 (A0A6V8H0Q5)
  adenosine + ATP = AMP + ADP + H(+) [RHEA:20824]
